Organism: Neptunomonas marina. Proteins placed by automatic annotation (unreviewed entries).

Sub-pathway: pyridoxal 5'-phosphate from pyridoxine 5'-phosphate
Step 1 of 1: pyridoxal 5'-phosphate synthase (EC 1.4.3.5). Genes: pdxH (EOE65_13510, A0A437Q6C7)
  pyridoxine 5'-phosphate + O2 = pyridoxal 5'-phosphate + H2O2 [RHEA:15149]
  pyridoxamine 5'-phosphate + O2 + H2O = pyridoxal 5'-phosphate + H2O2 + NH4(+) [RHEA:15817]

Pathway: pyridoxal 5'-phosphate salvage (cofactor metabolism) in Neptunomonas marina.
